Asparagine biosynthesis in Yinghuangia ASG 101

Genome GCF_021165735.1 (Actinomycetota); 1 of 2 orthologous groups present.

- AsnB, Asparagine synthetase B (glutamine-hydrolyzing) (COG0367; EC 6.3.5.4): LO772_RS04185 (WP_231776982.1, 594 aa), LO772_RS16055 (WP_231779083.1, 642 aa)
  L-aspartate + L-glutamine + ATP + H2O = L-asparagine + L-glutamate + AMP + diphosphate + H(+)
Not found in this genome: AsnA (COG2502)
